Subunit: UBC (part 6 of 9)
Organism: Homo sapiens

Predicted complexes listed under this subunit:
1. PEX7, ABCD4, PEX11A, PEX14, PEX11B, UBC, ABCD3, ABCD1, PEX19, PEX5, PEX3, PEX13, PEX11G, ABCD2 [Compleat, NetworkBlast]
2. CYTH3, SLC22A5, UBC, EPB42, KCNJ11, TMED2, MSMO1, HSD17B12, ALG1, NDFIP1, ELOVL4, ELOVL5, TECR [Compleat, NetworkBlast]
3. IPO5, UBC, NUP214, NUP153, NUP98, NUP107, NUTF2, RAN, KPNB1, NUP54, NUP133, ZCCHC2, XPO5, NXF1 [Compleat, NetworkBlast]
4. GOSR2, YKT6, SEC22B, GOSR1, UBC, NSF, NAPA, STX5, STX12, SCFD1, COG3, COG4, BET1L, VTI1B, COG6 [Compleat, NetworkBlast]
5. YIF1A, UBC, RAB4A, RAB5A, RAB6A, CHM, GDI2, RAB7A, RAB1A, RAB32, YIPF5, RAB17, ZFYVE28, RABAC1 [Compleat, NetworkBlast]
6. LSM8, UBC, DDX6, CSNK1D, LSM3, LSM6, NADSYN1, DCP2, DCP1B, XRN1, UPF1, EDC3, DCP1A, LSM7, LSM4 [Compleat, NetworkBlast]
7. RPS17, UBC, RPL13A, RPS9, RPS3A, RPL27, RPS7, RPS15A, RPS14, RPS11, RPL30, RPL11, EDEM2, RPL36 [Compleat, NetworkBlast]
8. RAD17, USP1, UBC, PCNA, LIG1, RFC4, RFC2, RFC1, RFC5, RFC3, ESCO2, WDR48, CHTF18, ATAD5, USP35 [Compleat, NetworkBlast]
9. DDX3X, EIF4G3, CELF2, EIF4E, UBC, SRSF2, EWSR1, NCBP1, DDX39B, CELF3, THOC2, POLDIP3, TRNAU1AP [Compleat, NetworkBlast]
10. GOSR2, STX7, YKT6, STX6, SEC22B, GOSR1, UBC, NSF, VAMP7, NAPA, STX17, STX5, BET1L, VTI1B, STX8 [Compleat, NetworkBlast]
11. LSM1, PRPF4, PRPF3, LSM8, UBC, LSM3, LSM6, SNRPD3, ARF6, TXNL4A, PLS1, SART3, LSM7, LSM5, LSM4 [Compleat, NetworkBlast]
12. UBC, RAB3A, RAB4A, RAB5A, CHM, GDI2, RAB9A, RAB2A, RAB1A, RAB32, YIF1B, TBC1D13, RABAC1, YIPF1 [Compleat, NetworkBlast]
13. COPE, UBC, PRKCSH, COPB2, ARCN1, COPB1, COPA, COPZ1, GANC, ERGIC1, TMED9, SACM1L, COPG2, COPG1 [Compleat, NetworkBlast]
14. CNOT4, UBC, RNF144A, UBE2D1, UBE2D3, UBE2N, UBE2D2, XIAP, UBE2V1, UBE2V2, RNF10, RNF14, UBE2D4 [Compleat, NetworkBlast]
15. UBC, HSPA1B, CDC34, UBE2M, RBX1, SKP1, CUL1, NEDD8, FBXO42, CUL5, DCUN1D1, FBXW11, FBXW2, BTRC [Compleat, NetworkBlast]
16. NOP56, UTP20, UBC, FBL, NOP2, RPS9, SUMO2, SUMO1, NOP14, BMS1, NAT10, NOL6, RBM28, WDR3, NOP58 [Compleat, NetworkBlast]
17. UBC, RAB6A, CHM, GDI1, RAB7A, RAB27A, RAB5B, RAB32, YIF1B, TBC1D9, YIPF5, RAB24, RAB1B, RABAC1 [Compleat, NetworkBlast]
18. UBC, HSPA13, VCP, OS9, YOD1, SYVN1, SVIP, NPLOC4, EDEM1, FAF2, DERL1, DERL2, SEL1L, AMFR, PLAA [Compleat, NetworkBlast]
19. GOSR2, BET1, YKT6, USO1, SEC22B, GOSR1, UBC, NSF, NAPA, STX5, STX12, SCFD1, PREB, BET1L, SAR1B [Compleat, NetworkBlast]
20. EXOC5, EXOC3, UBC, RALA, NCF1, RAB35, IQGAP3, EXOC8, EXOC6, EXOC4, EXOC2, INCENP, EXOC7, MYO5A [Compleat, NetworkBlast]
21. CYTH3, SLC22A5, UBC, EPB42, AQP2, MSMO1, HSDL1, HHAT, PIGK, ALG1, NDFIP1, ELOVL5, TECR, INSIG2 [Compleat, NetworkBlast]
22. CLPX, UBXN7, UBE4B, UBC, VCP, UBXN1, YOD1, SVIP, NPLOC4, UFD1, DNAJC7, DERL1, TMX1, AMFR, PLAA [Compleat, NetworkBlast]
23. ARHGAP32, UBC, VAV1, RAP1GDS1, ARHGDIA, ARHGDIB, CDC42, RHOA, RAC1, ARHGAP44, ARHGDIG, PLEKHG2 [Compleat, NetworkBlast]
24. PES1, NOP56, UBC, FBL, RPL3, NOP2, SUMO2, SUMO1, BOP1, BMS1, BRIX1, WDR12, DDX18, RBM28, NOP58 [Compleat, NetworkBlast]
25. IPO5, XPO1, UBC, RCC1, RANBP1, NUP153, RANBP2, NUP98, NUTF2, RAN, KPNB1, TNPO1, RANBP3, RANGRF [Compleat, NetworkBlast]
26. SNAP23, STXBP3, UBC, VAMP1, STX2, NAPA, SNAP25, STX1B, VAMP2, STX4, MBTPS1, STX1A, VAMP8, NIT2 [Compleat, NetworkBlast]
27. UBXN7, UBC, CANX, VCP, YOD1, SYVN1, SVIP, NPLOC4, UFD1, FAF2, ABCA3, DERL1, DERL2, SEL1L, AMFR [Compleat, NetworkBlast]
28. CLPX, HSP90AA1, HSP90AB1, UBC, HSPA1B, HSPA8, STIP1, PPP5C, PPID, PTGES3, CDC37, CDC37L1, TMX1 [Compleat, NetworkBlast]
29. UBXN7, UBC, HSPA6, VCP, YOD1, SYVN1, SVIP, NPLOC4, UFD1, FAF2, DERL1, DERL2, SEL1L, AMFR, PLAA [Compleat, NetworkBlast]
30. GOSR2, BET1, YKT6, STX6, USO1, GOSR1, UBC, NSF, NAPA, STX5, STX12, SCFD1, SEC22A, BET1L, VTI1B [Compleat, NetworkBlast]
31. SNAP23, STXBP3, UBC, VAMP1, STX2, NAPA, SNAP25, STX1B, VAMP2, STX4, STXBP2, STX1A, VAMP8, NIT2 [Compleat, NetworkBlast]
32. HGS, NACAD, AP1G1, TOM1, TOM1L1, UBC, RPS27, ARF3, ARF1, CLTC, AP1B1, CLINT1, GGA3, GGA2, GGA1 [Compleat, NetworkBlast]
33. XPO1, UBC, RCC1, RANBP1, RANGAP1, NUP153, RANBP2, NUTF2, RAN, KPNB1, VRK3, TNPO1, VRK1, RANBP3 [Compleat, NetworkBlast]
34. RPLP2, RPLP0, UBC, RPL17, RPL13, RPL26, RPL27, RPL11, RPL8, MRPS11, RPL24, RPL18, PA2G4, RPL36 [Compleat, NetworkBlast]
35. PLPP1, PDE6D, UBC, ARF4, ARCN1, BCAR1, FAHD1, ZDHHC13, SLC66A2, SFT2D1, TM9SF4, SCPEP1, RHBDD3 [Compleat, NetworkBlast]
36. OGG1, UBXN7, UBE4B, UBC, VCP, UBXN1, YOD1, SVIP, NPLOC4, UFD1, DNAJC7, DERL1, AMFR, PLAA, RCL1 [Compleat, NetworkBlast]
37. KIF3C, RAB29, KIF3B, UBC, RAB4A, RAB5A, RAB6A, GDI2, RAB7A, BLTP2, YIF1B, RAB24, RABAC1, KIF3A [Compleat, NetworkBlast]
38. EIF1B, EIF2S1, UBC, EIF2S2, CPS1, EIF2S3, EIF2B2, EIF5, EIF4G2, EIF2B5, EIF2B1, EIF2B3, EIF2B4 [Compleat, NetworkBlast]
39. PES1, UBC, RPL13, RPL12, RPL27A, RPL15, RPL8, RPL24, RPL18A, RPL18, RPL3L, MRTO4, PA2G4, RPL36 [Compleat, NetworkBlast]
40. IPO5, XPO1, XPOT, UBC, RCC1, NUP214, RANBP1, NUP153, RANBP2, NUTF2, RAN, KPNB1, RANBP3, RANGRF [Compleat, NetworkBlast]
41. UBXN7, UBE4B, UBC, VCP, UBXN1, YOD1, SVIP, NPLOC4, UFD1, FAF2, DERL1, AMFR, FAF1, NSFL1C, PLAA [Compleat, NetworkBlast]
42. BET1, RER1, SURF4, SEC24B, UBC, TMED10, RARS1, STX5, TMED2, SEC23A, QTGAL, TMED9, TMED7, SAR1B [Compleat, NetworkBlast]
43. WASL, ARPC1B, ARPC2, ARPC3, ARPC5, WIPF1, MYO1D, UBC, HSPA4, ARPC4, ACTR3, ACTR2, CTTN, MAP3K5 [Compleat, NetworkBlast]
44. GOSR2, BET1, YKT6, SGTA, USO1, SEC22B, GOSR1, UBC, HSPA4, NSF, NAPA, STX5, SCFD1, BET1L, BACE2 [Compleat, NetworkBlast]
45. HGS, AP1G1, UBB, UBC, ARF3, ARF1, CLTC, AP1B1, CLINT1, RHPN2, TSG101, SMURF1, GGA3, GGA2, GGA1 [Compleat, NetworkBlast]
46. MAP2K7, GADD45B, GADD45G, UBC, GADD45A, MAP2K3, MAP2K6, CSNK2B, MAPK14, PFKFB4, MAP3K5, MAP3K4 [Compleat, NetworkBlast]
47. EIF3F, EIF3H, EIF1B, EIF3G, EIF3J, UBC, PKLR, EIF3B, EIF4G1, EIF3I, EIF3A, EIF3C, DNAJB9, USP3 [Compleat, NetworkBlast]
48. TAF4, UBC, TAF1, TAF6, TAF10, TAF5, TAF13, TAF11, TAF7, TAF12, TAF9, TAF2, DHX32, TAF8, CYSTM1 [Compleat, NetworkBlast]
49. AP1G1, ATP9A, CLTB, UBC, AP1S2, ARF3, ARF1, CLTC, AP1B1, CLINT1, MON2, SORT1, GGA3, GGA2, GGA1 [Compleat, NetworkBlast]
50. SNAP23, STX16, STX7, STX6, VAMP4, UBC, NSF, VAMP7, NAPA, STX4, VAMP3, VPS52, VTI1A, VAMP8, STX8 [Compleat, NetworkBlast]
51. UBE4B, UBC, VCP, UBXN1, YOD1, SVIP, NPLOC4, UFD1, FAF2, VCPIP1, YME1L1, DERL1, AMFR, FAF1, PLAA [Compleat, NetworkBlast]
52. UBC, VCP, UBXN1, PRKAA1, YOD1, SVIP, NPLOC4, UFD1, FAF2, DERL1, SMURF1, NOP53, AMFR, FAF1, PLAA [Compleat, NetworkBlast]
53. APAF1, HSP90AA1, HSP90AB1, ENO2, UBC, HSPA1B x2, HSPA8, STIP1, HSPA4, PPP5C, SUMO4, NAT9, TSSK6 [Compleat, NetworkBlast]
54. ARPC1B, ARPC2, ARPC3, ARPC5, UBC, RRM1, RRM2, ARPC4, ACTR3, ACTR2, RRM2B, ARPC1A, ACTL8, ACTR3B [Compleat, NetworkBlast]
55. SCAF4, UBC, ELAVL4, FUS, EIF4G2, SRSF2, EWSR1, SRSF1, NCBP1, RBM39, XRN1, YTHDC1, H2BC15, CDK12 [Compleat, NetworkBlast]
56. ATXN7, SUPT3H, TADA3, TAF5L, UBC, PPP3CA, TAF9, PHLPP2, KAT2A, TADA1, SGF29, ENY2, USP22, TRRAP [Compleat, NetworkBlast]
57. TERT, HSP90AA1, HSP90AB1, UBC, HSPA1B, HSPA8, STIP1, PPP5C, PPID, PTGES3, CDC37, CDC37L1, GNL3L [Compleat, NetworkBlast]
58. XPO1, XPOT, UBC, RCC1, NUP214, RANBP1, RANGAP1, NUP153, RANBP2, RAN, HDLBP, KPNB1, RANBP3, NXT1 [Compleat, NetworkBlast]
59. EIF4G3, PRPF40A, UBC, PABPC1, U2AF2, NCBP1, SRSF6, RNPS1, SF3A2, SF1, PAN2, MED15, ATXN2, PUF60 [Compleat, NetworkBlast]
60. SURF4, SEC24D, SEC24B, UBC, SI, PRKACA, TMED10, CDK16, CDK18, STX5, TMED2, SEC23A, TMED9, TMED7 [Compleat, NetworkBlast]
61. UBXN7, UBC, VCP, FLG2, YOD1, SYVN1, SVIP, NPLOC4, UFD1, FAF2, DERL1, DERL2, DDX19A, SEL1L, AMFR [Compleat, NetworkBlast]
62. AP1G1, UBC, AP1S2, ARF3, ARF1, CLTC, AP1B1, CLINT1, VPS53, MON2, ARL5B, SORT1, GGA3, GGA2, GGA1 [Compleat, NetworkBlast]
63. YIF1A, UBC, RAB4A, RAB6A, CHM, GDI1, RAB7A, RAB1A, RAB32, YIPF5, RAB17, PLEKHF2, RABAC1, RAB22A [Compleat, NetworkBlast]
64. BET1, SURF4, SEC24D, SEC24B, UBC, TMED10, CDK18, STX5, TMED2, SEC23A, DPP8, TMED9, TMED7, SAR1B [Compleat, NetworkBlast]
65. HMGCR, UBC, VCP, YOD1, SYVN1, SVIP, NPLOC4, RNF139, UFD1, FAF2, DERL1, DERL2, SEL1L, AMFR, FAF1 [Compleat, NetworkBlast]
66. CDK1, UBC, CCNA2, CCNE1, CDK2, DUSP1, CDC25B, CKS2, HSPA4, CKS1B, CDK3, FOXM1, ORC1, ORC2, ORC3 [Compleat, NetworkBlast]
67. MAGEB2, EIF1B, UBC, RPS19, RPL26, RPS16, RPS14, RPS11, RPS26, RPL18A, TSR2, PINX1, RIOK2, RPL36 [Compleat, NetworkBlast]
68. AP1G1, CLTB, UBC, AP1S2, ARF3, AP1S1, ARF1, CLTC, AP1B1, CLINT1, SORT1, GGA3, GGA2, GGA1, AP1M2 [Compleat, NetworkBlast]
69. YIF1A, UBC, RAB4A, RAB5A, RAB6A, CHM, GDI2, RAB7A, RAB32, YIPF5, RAB24, RAB33B, RABAC1, RABGEF1 [Compleat, NetworkBlast]
70. HGS, AP1G1, TOM1, TOM1L1, UBC, ARF3, ARF1, CLTC, AP1B1, CLINT1, CWF19L1, GGA3, GGA2, GGA1, DBR1 [Compleat, NetworkBlast]
71. UBC, HSPA4, VCP, MOGS, YOD1, SVIP, NPLOC4, UFD1, FAF2, DERL1, ANKZF1, DNAJB11, AMFR, FAF1, PLAA [Compleat, NetworkBlast]
72. PCF11, UBC, POLR2A, CSTF2, PAPOLA, CPSF1, CSTF3, CDC73, CLP1, GLIS2, XAB2, CPSF2, CPSF3, GTF3C3 [Compleat, NetworkBlast]
73. JUN, UBC, TBP, POLR2A, BRCA1, SMARCA2, SMARCA4, SUMO3, SUMO2, SUMO1, TRIP4, ASCC3, RCOR1, NCOR2 [Compleat, NetworkBlast]
74. ARPC1B, ARPC2, ARPC3, ARPC5, UBC, CFL1, WAS, ARPC4, ACTB, ACTR3, ACTR2, ACTC1, CAP1, LASP1, NRK [Compleat, NetworkBlast]
75. HSP90AB1, RPSA, UBC, CDC34, UBE2M, RBX1, SKP1, CUL1, NEDD8, DCUN1D1, FBXL4, FBXW11, FBXW2, BTRC [Compleat, NetworkBlast]
76. UBXN7, UBC, VCP, PPP1CA, YOD1, SYVN1, SVIP, NPLOC4, DLG3, UFD1, FAF2, DERL1, DERL2, SEL1L, AMFR [Compleat, NetworkBlast]
77. GOSR2, STX7, YKT6, SEC22B, GOSR1, UBC, NSF, VAMP7, NAPA, ACTB, STX5, ANKAR, SCFD1, BET1L, VTI1B [Compleat, NetworkBlast]
78. UBC, HSPA6, VCP, YOD1, SYVN1, SVIP, NPLOC4, UFD1, FAF2, DERL1, DERL2, SEL1L, AMFR, FAF1, INSIG2 [Compleat, NetworkBlast]
79. UBXN7, EPRS1, UBC, VCP, YOD1, SYVN1, CNNM3, SVIP, NPLOC4, UFD1, FAF2, DERL1, DERL2, SEL1L, AMFR [Compleat, NetworkBlast]
80. UBXN7, UBC, UBE2M, RBX1, GPS1, CUL1, CUL2, CUL3, CUL4B, ELOA, ELOC, NEDD8, COPS6, CUL5, DCUN1D1 [Compleat, NetworkBlast]
81. LSM1, PRPF4, PRPF3, LSM8, UBC, LSM3, LSM6, SNRPD3, SNRPN, TXNL4A, SART3, DDI2, LSM7, LSM5, LSM4 [Compleat, NetworkBlast]
82. TOMM70, MOS, HSP90AA1, HSP90AB1, UBC, HSPA1B, HSPA8, STIP1, PPP5C, PPID, PTGES3, CDC37, CDC37L1 [Compleat, NetworkBlast]
83. SURF4, SEC24D, SEC24B, UBC, FDPS, TMED10, CDK5, CDK16, CDK18, STX5, TMED2, SEC23A, TMED9, TMED7 [Compleat, NetworkBlast]
84. ABHD2, UBC, VCP, UBE2G1, YOD1, SYVN1, SVIP, NPLOC4, UFD1, FAF2, DERL1, DERL2, SEL1L, AMFR, FAF1 [Compleat, NetworkBlast]
85. CP, RPN2, UBC, DDOST, SEC61G, SEC61B, DAD1, RHBDF2, STT3B, SEC62, MAGT1, ZDHHC6, SEC61A2, SEC63 [Compleat, NetworkBlast]
86. HNRNPA1, UBC, PABPC1, GSPT1, ETF1, GSPT2, UPF1, SMG1, UPF3B, UPF3A, UPF2, MOV10, ARFGAP3, RBM8A [Compleat, NetworkBlast]
87. MYO1G, ARPC1B, WIPF1, PSTPIP1, UBC, HSPA8, HCLS1, CORO1A, WAS, ACTB, ACTR3, ACTR2, VSNL1, ACTC1 [Compleat, NetworkBlast]
88. UBXN7, UBC, VCP, YOD1, SYVN1, SVIP, NPLOC4, UFD1, FAF2, DERL1, DERL2, PAPOLB, UBA2, SEL1L, AMFR [Compleat, NetworkBlast]
89. DNAJA2, AHSA1, EGFR, HSP90AA1, ABCB1, HSP90AB1, UBC, HSPA1B x2, PIM1, CFTR, STIP1, PPP5C, PSAT1 [Compleat, NetworkBlast]
90. YIF1A, UBC, RAB34, RAB4A, RAB5A, RAB6A, CHML, GDI2, RAB7A, RAB1A, YIPF5, RAB20, RABAC1, RABGEF1 [Compleat, NetworkBlast]
91. IPO5, XPO1, XPOT, ALDH1A2, UBC, NUP214, NUP153, RANBP2, NUP98, NUTF2, RAN, KPNB1, TNPO1, UBE2D4 [Compleat, NetworkBlast]
92. UBC, SLC25A4, NFKBIA, CDC34, UBE2M, RBX1, SKP1, CUL1, NEDD8, CUL5, DCUN1D1, FBXW11, FBXW2, BTRC [Compleat, NetworkBlast]
93. MAP2K7, RPS6KA4, UBC, MAPK3, MAPK1, MAPK8, MAP2K4, MAP2K1, MAPK14, TRIB1, MKNK2, DUSP22, MAP3K2 [Compleat, NetworkBlast]
94. RPS17, UBC, RPS3, PIK3R1, RPS9, RPS5, RPS10, SUMO2, RPS7, RPS8, RPS13, RPS11, RPS24, BMS1, NOB1 [Compleat, NetworkBlast]
95. GOSR2, YKT6, STX6, USO1, SEC22B, GOSR1, UBC, NSF, NAPA, STX5, STX12, SCFD1, VAMP8, BET1L, VTI1B [Compleat, NetworkBlast]
96. CCNE2, CDK1, UBC, CCNA2, CCNE1, CDK2, CDC25A, CKS2, CKS1B, CDK3, ORC2, CDKN3, CDC6, ORC3, NCOA3 [Compleat, NetworkBlast]
97. HIP1, GAK, AP1G1, HIP1R, CLTA, CLTB, UBC, AP1S1, AP2B1, CLTC, AP1B1, CLINT1, AP1M1, GGA2, AP1M2 [Compleat, NetworkBlast]
98. UBXN7, ALPP, UBC, VCP, SUMO3, UBXN1, YOD1, SVIP, NPLOC4, UFD1, FAF2, DERL1, ASPSCR1, AMFR, PLAA [Compleat, NetworkBlast]
99. TNPO2, XPO1, IPO8, UBC, RCC1, RANBP1, RANGAP1, NUP153, RANBP2, NUP98, NUTF2, RAN, KPNB1, RANBP3 [Compleat, NetworkBlast]
100. NPM1, UBC, U2AF2, HNRNPM, SRPK2, SRSF2, SRSF1, SRSF4, SRSF5, SRSF6, RNPS1, SRRM1, SRPK1, SMURF2 [Compleat, NetworkBlast]
101. RPS17, UBC, RPS3, RPS15A, RPS14, RPS13, RPS11, BYSL, PPP1R27, ARHGAP12, LTV1, RIOK2, AATF, AASS [Compleat, NetworkBlast]
102. KIF1C, KIF5C, PAK4, UBC, YWHAQ, YWHAB, SFN, KIF5B, YWHAG, YWHAE, YWHAZ, YWHAH, KLC1, KIF5A, EXO1 [Compleat, NetworkBlast]
103. PSMD14, PGK1, GAPDH, ISG15, ENO1, HSP90AB1, UBC, PSMC3, PSMA3, STIP1, PSMD4, PSMD6, SUMO4, PSMD1 [Compleat, NetworkBlast]
104. RNF103, UBE4B, CNOT4, UBC, UBE2D1, VCP, UBE2D3, UBE2D2, UBE4A, UBE2W, TRIM2, RNF14, AMFR, UBE2D4 [Compleat, NetworkBlast]
105. NOP56, DHX15, DKC1, UBC, FBL, SUMO2, SUMO1, TCOF1, NOLC1, PINX1, NOP10, DDX21, NHP2, GAR1, NOP58 [Compleat, NetworkBlast]
106. SC5D, UBC, DTYMK, FDFT1, LSS, HSD17B7, SQLE, NSDHL, MSMO1, CYP26C1, SIRT6, SIGMAR1, DHCR7, ERG28 [Compleat, NetworkBlast]
107. EIF4G3, UBC, PABPC1, NCBP2, RARS1, HMGN5, NCBP1, DDX10, SRSF6, RNPS1, LARP1B, RBM42, SCAF8, AAR2 [Compleat, NetworkBlast]
108. SNAP23, STXBP3, VAPB, UBC, OSBP, VAMP1, STX2, NAPA, STX1B, ETF1, VAMP2, STX4, VAMP3, VAMP8, VAPA [Compleat, NetworkBlast]
109. SLC22A5, UBC, EPB42, PTGS2, AQP2, MSMO1, PGAP1, PIGK, ALG1, NDFIP1, ELOVL4, ELOVL5, TECR, INSIG2 [Compleat, NetworkBlast]
110. SNAP23, YKT6, STX6, UBC, EPB42, NSF, VAMP7, NAPA, SNAP25, VAMP2, STX4, STX5, STX1A, STX12, VAMP8 [Compleat, NetworkBlast]
111. OGG1, UBE4B, HSP90AB1, UBC, VCP, XPC, UBXN1, YOD1, SVIP, NPLOC4, UFD1, DERL1, AMFR, NSFL1C, PLAA [Compleat, NetworkBlast]
112. SURF4, RPN1, RPN2, UBC, SLC7A1, DDOST, VDAC2, TMED10, TMED2, TMED9, ATP13A1, TMED5, TMED7, CEPT1 [Compleat, NetworkBlast]
113. GOSR2, YKT6, SEC22B, GOSR1, UBC, NSF, NAPA, BNIP1, STX5, RINT1, STX12, SCFD1, BET1L, USE1, STX18 [Compleat, NetworkBlast]
114. IPO5, UBC, NUP214, NUP153, NUP98, NUP107, NUTF2, RAN, KPNB1, NUP54, ABCF1, NUP133, HTATIP2, NXF1 [Compleat, NetworkBlast]
115. UBC, VAV1, PRKCA, RAP1GDS1, ARHGDIA, ARHGDIB, CDC42, RHOA, RHOB, RAC1, ARHGEF1, ARHGDIG, PLEKHG2 [Compleat, NetworkBlast]
116. RIOK3, SURF4, SEC24D, SEC24B, UBC, TMED10, CDK5, CDK16, STX5, TMED2, SEC23A, SETD6, TMED9, TMED7 [Compleat, NetworkBlast]
117. SNAP23, STX7, STX6, UBC, NSF, VAMP7, NAPA, STX4, VAMP3, STX1A, HECTD3, VTI1A, MYO19, VAMP8, STX8 [Compleat, NetworkBlast]
118. PAK4, UBC, YWHAQ, YWHAB, SFN, YWHAG, YWHAE, YWHAZ, YWHAH, RABL3, TSC1, KCNK15, KCNK9, KLC4, EXO1 [Compleat, NetworkBlast]
119. SNAP23, STX16, STX7, STX6, VAMP4, TFRC, UBC, VAMP7, NAPA, STX4, ACAP1, VAMP3, VTI1A, VAMP8, STX8 [Compleat, NetworkBlast]
120. UBC, RPL17, RPL26, RPS14, RPS11, CNBP, RPL23A, RPS25, RPL30, RPL24, HMGCS1, RPL18A, DDX56, RPL36 [Compleat, NetworkBlast]
121. UBC, VCP, UBXN1, UBXN2B, YOD1, SVIP, NPLOC4, UFD1, FAF2, ABCC12, VCPIP1, DERL1, AMFR, FAF1, PLAA [Compleat, NetworkBlast]
122. SC5D, UBC, FDFT1, SOX9, LSS, HSD17B7, SQLE, MSMO1, CYP26C1, SIGMAR1, HSD3B7, DHCR7, ERG28, DAPP1 [Compleat, NetworkBlast]
123. UBXN7, UBC, VCP, UBXN1, UBE4A, YOD1, SYVN1, SVIP, NPLOC4, UFD1, ABCA3, DERL1, AMFR, NSFL1C, PLAA [Compleat, NetworkBlast]
124. RAB29, UBC, RAB4A, RAB5A, RAB6A, GDI1, GDI2, RAB9A, YIF1B, SLC30A9, YIPF5, RAB24, TM9SF2, RABAC1 [Compleat, NetworkBlast]
125. PES1, URB1, ASS1, UBC, RPL23A, BOP1, PUM3, DDX27, WDR12, DDX24, NSUN3, DDX18, RBM28, DDX56, NIP7 [Compleat, NetworkBlast]
126. LSM1, PRPF4, PRPF3, PFKFB2, LSM8, UBC, LSM3, LSM6, SNRPD3, TXNL4A, SART3, DPP8, LSM7, LSM5, LSM4 [Compleat, NetworkBlast]
127. PLEKHG3, DDX3X, EIF4G3, EIF4E, UBC, PABPC1, ELAVL4, NCBP2, EWSR1, EIF4G1, NCBP1, TRNAU1AP, PUF60 [Compleat, NetworkBlast]
128. UBXN7, UBC, HSPA8, HMGCL, VCP, YOD1, SUMO4, SYVN1, SVIP, NPLOC4, UFD1, DERL1, DERL2, SEL1L, AMFR [Compleat, NetworkBlast]
129. UBXN7, UBC, VCP, UBXN1, UBE4A, UBXN2B, YOD1, SYVN1, SVIP, NPLOC4, UFD1, DERL1, DERL2, AMFR, PLAA [Compleat, NetworkBlast]
130. HSP90AA1, HSP90AB1, UBC, HSPA1B, HSPA8, RASA1, EPHA2, STIP1, PPP5C, PPID, PTGES3, CDC37, CDC37L1 [Compleat, NetworkBlast]
131. IPO5, XPOT, UBC, NUP214, NUP153, NUP98, NUP107, RAN, KPNB1, ARFGAP1, SLC38A10, NXF1, NXT1, RAB23 [Compleat, NetworkBlast]
132. FOS, JUN, UBC, ATF2, JUNB, JUND, ATF7, MAPK8, MAPK9, PPP5C, MAPK11, BATF, MAPK14, MAPKAPK5, JDP2 [Compleat, NetworkBlast]
133. APAF1, HSP90AA1, HSP90AB1, UBC, HSPA1B x2, HSPA8, STIP1, HSPA4, PPP5C, SUMO2, PPID, PTGES3, APIP [Compleat, NetworkBlast]
134. KCNK3, PAK4, UBC, LCP1, YWHAQ, YWHAB, SFN, YWHAG, YWHAE, YWHAZ, YWHAH, TSC1, KCNK15, KCNK9, EXO1 [Compleat, NetworkBlast]
135. PES1, RSL1D1, H2AC11, UBC, NOP2, SUMO1, BOP1, RRP1B, WDR74, EBNA1BP2, GNL3, GTPBP4, WDR12, RBM28 [Compleat, NetworkBlast]
136. CDK1, UBC, PPP1CC, SEPTIN6, SEPTIN2, SEPTIN7, SEPTIN14, BRSK1, SEPTIN1, AURKB, SEPTIN11, SEPTIN9 [Compleat, NetworkBlast]
137. WDR46, RRP9, DKC1, UBC, KRR1, PDCD11, PWP2, MAPK6, WDR75, UTP4, NAT10, HEATR1, NOL6, WDR3, RRP7A [Compleat, NetworkBlast]
138. UBXN7, UBC, VCP, UBXN1, YOD1, SVIP, NPLOC4, UFD1, FAF2, VCPIP1, DERL1, ASPSCR1, AMFR, FAF1, PLAA [Compleat, NetworkBlast]
139. UBXN7, UBC, VCP, PRDX4, YOD1, SYVN1, TXNDC5, SVIP, NPLOC4, UFD1, FAF2, DERL1, DERL2, SEL1L, AMFR [Compleat, NetworkBlast]
140. RAB29, UBC, RAB6A, CHML, GDI1, RAB1A, RAB31, YIF1B, RABL3, YIPF5, TBC1D13, RABL2A, RABAC1, YIPF1 [Compleat, NetworkBlast]
141. NUP155, RTN3, UBC, NUP214, NUP98, SEC13, NUP107, GLE1, NUP133, SEH1L, POM121, NUP85, NXF1, CERT1 [Compleat, NetworkBlast]
142. HNRNPA1, UBC, PABPC1, GSPT1, HNRNPA2B1, ETF1, RBM3, GSPT2, UPF1, SMG1, UPF3B, UPF3A, UPF2, RBM8A [Compleat, NetworkBlast]
143. NUP155, UBC, NUP214, NUP98, NUP107, RAE1, GLE1, TTBK1, NUP93, NUP35, NUP133, NUP205, SEH1L, NXF1 [Compleat, NetworkBlast]
144. SLC22A5, UBC, RAC2, EPB42, PTGS2, MSMO1, HSDL1, PIGK, ALG1, NDFIP1, ELOVL4, ELOVL5, TECR, INSIG2 [Compleat, NetworkBlast]
145. PES1, UBC, FBL, NOP2, SUMO2, SUMO1, BOP1, PELP1, WDR18, GTPBP4, WDR12, SENP3, MDN1, RBM28, TEX10 [Compleat, NetworkBlast]
146. SCRIB, PHLPP1, HSP90AA1, HSP90AB1, UBC, STIP1, HSPA2, FKBP4, FKBP5, EIF4H, DNAJC7, MAP3K3, SUGT1 [Compleat, NetworkBlast]
147. CYP3A4, UBC, ATP2A2, VCP, YOD1, SYVN1, SVIP, NPLOC4, UFD1, FAF2, DERL1, DERL2, SEL1L, AMFR, FAF1 [Compleat, NetworkBlast]
148. DNAJA2, HSP90AA1, HSP90AB1, UBC, HSPA1B x2, HSPA8, CFTR, STIP1, HSPA4, PPP5C, CPSF6, TSSK6, GIN1 [Compleat, NetworkBlast]
149. UBC, HSPA1B, HSPD1, PRKACA, YWHAB, SFN, DCAF7, YWHAG, YWHAE, YWHAZ, YWHAH, DYRK1A, RALGPS2, EXO1 [Compleat, NetworkBlast]
150. SC5D, UBC, FDFT1, LSS, HSD17B7, SQLE, NSDHL, MSMO1, GORAB, CYP26C1, SCYL1, SIGMAR1, DHCR7, ERG28 [Compleat, NetworkBlast]
151. UBXN7, UBE4B, UBC, VCP, UBXN1, YOD1, SYVN1, SVIP, NPLOC4, UFD1, DERL1, DERL2, AMFR, NSFL1C, PLAA [Compleat, NetworkBlast]
152. ESYT2, AP1G1, CLTB, UBC, SLC2A4, AP1S2, ARF3, ARF1, CLTC, AP1B1, CLINT1, SORT1, GGA3, GGA2, GGA1 [Compleat, NetworkBlast]
153. PSMD14, TXNL1, PSMD10, UBC, PSMD8, PSMD7, USP14, PSMD4, PSMC1, PSMC6, PSMD6, GSTO2, MSRA, PSMD13 [Compleat, NetworkBlast]
154. SNAP23, STX7, STX6, UBC, NSF, VAMP7, NAPA, STX4, VAMP3, STX1A, HECTD3, UHMK1, VTI1A, VAMP8, STX8 [Compleat, NetworkBlast]
155. GOSR2, BET1, YKT6, SGTA, USO1, SEC22B, GOSR1, UBC, NSF, NAPA, STX5, STX12, SCFD1, BET1L, PPP1R3C [Compleat, NetworkBlast]
156. RPS17, UBC, RPS9, RPS5, RPS3A, RPS15A, RPS14, RPS13, RPS11, RPL30, ATAD3B, RPS27L, RPS4Y2, RIOK2 [Compleat, NetworkBlast]
157. RPS17, UBC, RPL17, RPS19, RPL26, RPS16, RPS14, RPS11, RPL23A, RPS21, RPL18A, DDX56, ABCF2, RPL36 [Compleat, NetworkBlast]
158. SNAP23, GOSR2, YKT6, STX6, USO1, SEC22B, GOSR1, UBC, NSF, NAPA, STX5, STX12, SCFD1, BET1L, STX18 [Compleat, NetworkBlast]
159. HGS, AP1G1, TOM1, TOM1L1, UBC, ARF3, ARF1, CLTC, AP1B1, CLINT1, CCDC47, TMBIM4, GGA3, GGA2, GGA1 [Compleat, NetworkBlast]
160. UBXN7, UBC, UBE2M, RBX1, TLE3, CUL1, CUL2, CUL3, CUL4A, CUL4B, NEDD8, POC1B, CUL5, DCUN1D1, RNF7 [Compleat, NetworkBlast]
161. ARPC1B, ARPC2, ARPC3, ARPC5, WIPF1, UBC, WAS, ARPC4, ACTR3, ACTR2, USP37, MYO19, PSTPIP2, ACTR3B [Compleat, NetworkBlast]
162. NOP56, DKC1, UBC, NUCLEOLIN, FBL, TBL3, KRR1, PWP2, NOP9, WDR75, UTP4, ESF1, HEATR1, NOL6, NOP58 [Compleat, NetworkBlast]
163. NOP56, RPS17, UBC, FBL, RPL3, RPL13A, RPS8, RPS13, RPS11, RPS4X, RPL30, RPL11, RPL8, RPL6, NAT10 [Compleat, NetworkBlast]
164. CDC45, SRPRA, POLA1, UBC, MCM3, MCM4, MCM7, PRIM1, PRIM2, POLA2, MCM6, GINS1, MCM10, GINS4, MCM9 [Compleat, NetworkBlast]
165. UBC, VCP, DDI2, YOD1, SYVN1, SVIP, NPLOC4, UFD1, ERLEC1, DERL1, DERL2, SEL1L, AMFR, POMT2, POMT1 [Compleat, NetworkBlast]
166. EXOC5, EXOC3, UBC, RALA, MYL6, SH3PXD2A, EXOC8, EXOC6, EXOC4, EXOC2, INCENP, DNAJB9, EXOC7, MYO5A [Compleat, NetworkBlast]
167. UBXN7, HMGCR, UBC, VCP, YOD1, SEL1L3, SYVN1, SVIP, NPLOC4, RNF139, UFD1, DERL1, DERL2, AMFR, PLAA [Compleat, NetworkBlast]
168. SURF4, SEC24D, SEC24B, UBC, SI, TMED10, SEC24C, STX5, TMED2, SEC23A, SEC23B, TMED9, DNAJC5, TMED7 [Compleat, NetworkBlast]
169. HTRA2, CNOT4, UBC, HSPA8, UBE2D1, UBE2D3, UBE2D2, UBE2L3, XIAP, BIRC3, BIRC2, UBE2W, BIRC7, BIRC6 [Compleat, NetworkBlast]
170. EIF4G3, HNRNPC, UBC, PABPC1, GATA3, NCBP2, EIF4G1, NCBP1, DDX10, SRSF9, PARS2, PUF60, SCAF8, AAR2 [Compleat, NetworkBlast]
171. UBXN7, UBC, VCP, SEL1L2, YOD1, SYVN1, SVIP, NPLOC4, UFD1, ERLEC1, DERL1, DERL2, CPVL, SEL1L, AMFR [Compleat, NetworkBlast]
172. SNAP23, STX16, STX7, STX6, STX10, VAMP4, UBC, VAMP7, NAPA, STX4, VAMP3, VPS53, VTI1A, VAMP8, STX8 [Compleat, NetworkBlast]
173. FCHSD2, UBC, VCP, YOD1, SVIP, NPLOC4, UFD1, FAF2, ABCC12, VCPIP1, DERL1, AMFR, FAF1, NSFL1C, PLAA [Compleat, NetworkBlast]
174. CCNB2, CDK1, UBC, CCNB1, CCNA2, CDK2, CDC27, CCND2, CKS2, CKS1B, CDC20, CDC6, CNPPD1, CDC23, FZR1 [Compleat, NetworkBlast]
175. UBXN7, UBC, UBE2M, RBX1, CUL1, CUL2, CUL4A, CUL4B, NEDD8, DDB1, CUL5, DCUN1D1, DCAF5, WDR26, RNF7 [Compleat, NetworkBlast]
176. NOP56, DKC1, UBC, DDX5, NUCLEOLIN, FBL, FUS, SUMO2, SUMO1, NOLC1, DDX17, DDX21, NHP2, LYAR, NCOA3 [Compleat, NetworkBlast]
177. PSMA7, OAT, UBC, GPX2, PSMB1, PSMA1, PSMA2, PSMB4, PSMB6, PSMB5, PSMB3, PSMB2, PSMA6, PSMB7, POMP [Compleat, NetworkBlast]
178. MAP2K7, UBC, MAPK8, MAPK9, MAP2K4, PRKD1, MAPK14, DUSP19, MAP3K5, MKNK2, DUSP22, MAPK8IP3, MAP3K2 [Compleat, NetworkBlast]
179. EXOC5, EXOC3, UBC, RALA, FNTA, GAPVD1, SH3PXD2A, EXOC8, EXOC6, EXOC4, EXOC2, MAP7D2, EXOC7, MYO5A [Compleat, NetworkBlast]
180. COPE, GOSR2, SEC22B, UBC, COPB2, ARCN1, COPB1, COPA, COPZ1, DPH5, BET1L, ERAP1, COPG2, GDA, COPG1 [Compleat, NetworkBlast]
181. UBXN7, UBC, UBE2M, RBX1, CUL1, CUL2, CUL3, CUL4A, CUL4B, NEDD8, DDB1, COPS6, CUL5, DCUN1D1, DCAF5 [Compleat, NetworkBlast]
182. CCNB2, CDK1, UBC, CCNB1, CCNA2, CCNO, CDK2, CDC27, CDC25C, CKS2, PLK1, CKS1B, ITSN1, PKMYT1, FZR1 [Compleat, NetworkBlast]
183. UBXN7, UBC, UBE2M, RBX1, NAE1, CUL1, CUL2, CUL3, CUL4A, NEDD8, UBA3, CUL5, DCUN1D1, DCUN1D5, RNF7 [Compleat, NetworkBlast]
184. UBXN7, UBC, UCHL3, UBE2M, RBX1, CUL1, CUL2, CUL3, CUL4A, CUL4B, NEDD8, COPS6, CUL5, DCUN1D1, CLPB [Compleat, NetworkBlast]
185. UBXN7, UBC, RAB28, VCP, UBXN1, UBE4A, YOD1, SVIP, NPLOC4, UFD1, DERL1, ANKZF1, AMFR, NSFL1C, PLAA [Compleat, NetworkBlast]
186. HSP90AA1, HSP90AB1, UBC, HSPA1B x2, HSPA8, STIP1, NEK3, PPP5C, PPID, PTGES3, CDC37, SUMO4, NMNAT1 [Compleat, NetworkBlast]
187. SGSM2, UBC, RPS9, CSNK1E, BYSL, BMS1, TSR1, RRP12, ARHGAP12, TFB1M, LTV1, RIOK2, PNO1, AATF, NOB1 [Compleat, NetworkBlast]
188. KAT7, HSP90AA1, HSP90AB1, UBC, HSPA1B, HSPA8, STIP1, PLA2G4A, PPP5C, PPID, PTGES3, CDC37, CDC37L1 [Compleat, NetworkBlast]
189. NOP56, UBC, RPS3, RPL4, RPL3, RPL13A, RPS9, RPS3A, SUMO2, RPL23A, SUMO1, RPL6, NSUN2, BMS1, RBM28 [Compleat, NetworkBlast]
190. HSP90AA1, HSP90AB1, UBC, HSPA1B x2, HSPA8, STIP1, HSPA4, PPP5C, YWHAZ, RNFT1, DYRK2, TSSK6, DAPP1 [Compleat, NetworkBlast]
191. STX16, STX7, STX6, VAMP4, UBC, VAMP7, NAPA, STX4, VAMP3, VPS52, VTI1A, VAMP8, VPS45, CDC50A, STX8 [Compleat, NetworkBlast]
192. HSP90AA1, HSP90AB1, UBC, HSPA1B, STIP1, AARS1, PPP5C, FKBP4, FKBP5, PTGES3, CDC37, CDC37L1, RIPK3 [Compleat, NetworkBlast]
193. SURF4, SEC24D, SEC24B, UBC, TMED10, SEC24C, STX5, TMED2, SEC23A, SEC23B, PAN3, CCNY, TMED9, TMED7 [Compleat, NetworkBlast]
194. UBC, PTGS2, PPOX, COPS2, RBX1, GPS1, CUL1, CUL2, CUL4A, NEDD8, COPS6, COPS5, CUL5, DCUN1D1, COPS4 [Compleat, NetworkBlast]
195. PFKFB2, PAK4, UBC, HSPA8, YWHAQ, YWHAB, SFN, YWHAG, YWHAE, YWHAZ, YWHAH, FRY, KCNK15, KCNK9, EXO1 [Compleat, NetworkBlast]
196. HSP90AA1, HSP90AB1, UBC, HSPA1B x2, STIP1, HSPA4, PPP5C, EPHA4, FKBP5, STK11, CDC37, TSSK6, DAPP1 [Compleat, NetworkBlast]
197. KPNA5, MCM3AP, FBP1, UBC, NUP214, NUP153, NCBP2, NUP98, NUP107, NCBP1, KPNB1, NUP133, SEH1L, NXF1 [Compleat, NetworkBlast]
198. EIF4G3, DKC1, EIF4E, UBC, CSNK2A1, SRSF2, EIF4G1, NCBP1, G3BP1, USP10, XRN1, KRI1, CELF1, POLDIP3 [Compleat, NetworkBlast]
199. PGP, ENO1, UBC, PCNA, UCHL3, PPIB, MSN, FKBP2, PRDX6, GPX4, PGD, ARHGDIA, GSTO1, SH3BGRL3, ISYNA1 [Compleat, NetworkBlast]
200. WASL, ARPC1B, PSMD3, WIPF1, UBC, SON, WAS, ARPC4, ACTR2, FNBP1L, MYO19, PACSIN1, PACSIN3, PACSIN2 [Compleat, NetworkBlast]
201. TBC1D3F, DIAPH1, RHOC, UBC, VAV1, RAP1GDS1, ARHGDIA, ARHGDIB, CDC42, RHOA, RAC1, ARHGDIG, PLEKHG2 [Compleat, NetworkBlast]
202. EIF4G3, UBC, PABPC1, U2AF2, NCBP2, NCBP1, SRSF6, RNPS1, SF3A2, SF1, MED15, ATXN2, TRNAU1AP, PUF60 [Compleat, NetworkBlast]
203. RPN2, UBC, DDOST, SEC61G, SEC61B, DAD1, SPCS2, TRAM1, RHBDF2, STT3B, SEC62, SEC61A2, SEC63, SPCS1 [Compleat, NetworkBlast]
204. UBXN7, UBE4B, UBC, VCP, UBXN1, PRKCD, YOD1, SVIP, NPLOC4, UFD1, DNAJC7, DERL1, AMFR, NSFL1C, PLAA [Compleat, NetworkBlast]
205. XPO1, UBC, PYCR1, NUP214, NUP153, NUP98, NUP107, RAN, KPNB1, RNF145, NXF2, NXF3, NXT2, NXF1, NXT1 [Compleat, NetworkBlast]
206. BET1, SURF4, SEC24B, UBC, SLC7A1, TMED10, STX5, TMED2, SEC23A, FLCN, SLC44A1, TMED9, TMED7, SAR1B [Compleat, NetworkBlast]
207. GOSR2, STX7, YKT6, SEC22B, GOSR1, UBC, NSF, NAPA, STX5, PKP1, ZDHHC20, SCFD1, VAMP8, BET1L, VTI1B [Compleat, NetworkBlast]
208. UBXN7, ALPP, UBC, SUMO3, UBE2M, RBX1, CUL1, CUL2, CUL3, CUL4A, CUL4B, NEDD8, COPS6, CUL5, DCUN1D1 [Compleat, NetworkBlast]
209. RSL1D1, UBC, RPL3, CNBP, RPL23A, DDX53, SERBP1, DDX54, BRIX1, NOC3L, EBNA1BP2, DDX18, NIP7, NOC2L [Compleat, NetworkBlast]
210. FBLL1, PES1, URB1, UBC, H3C1, CEBPZ, BOP1, PDCD11, PUM3, WDR12, NSUN3, DDX31, DDX18, RBM28, NOC2L [Compleat, NetworkBlast]
211. PES1, UBC, RPL12, GNL1, RPL3, EIF6, RPL7A, RPL8, SUMO1, RPL24, NMD3, GTPBP4, DUSP15, MRTO4, PA2G4 [Compleat, NetworkBlast]